Pathway: Two-component system - Paenibacillus hexagrammi
KEGG pathway phex02020
Organism: Paenibacillus hexagrammi (Prokaryotes > Bacteria > Bacilli > Paenibacillus)
Derived from the reference map by orthology, which does not show that the pathway is active here.
Only part of this genome's gene assignments is listed here.
Class: Environmental Information Processing > Signal transduction

Interactions and regulation (reference wiring, genes placed by orthology):
Orthophosphate is linked to L0M14_06160 [phoR] (relation type not given).
Bacitracin/Ramoplanin A2/Vancomycin is linked to L0M14_05010 [liaS]/L0M14_22380 [liaS] (relation type not given).
L0M14_05010 [liaS]/L0M14_22380 [liaS] activates L0M14_05015 [liaR] by phosphorylation.
L0M14_05015 [liaR] induces expression of L0M14_05010 [liaS]/L0M14_22380 [liaS] and L0M14_05015 [liaR].
Oxygen is linked to L0M14_14880 [resE] (relation type not given).
walK activates yycF by phosphorylation.
Oxygen is linked to L0M14_00845 [nreB] (relation type not given).
L0M14_00845 [nreB] activates L0M14_00840 [nreC] by phosphorylation.
L0M14_00840 [nreC] induces expression of L0M14_00845 [nreB] and L0M14_00840 [nreC].
The complex of L0M14_09775 [cheA] group (L0M14_09775 [cheA], L0M14_16155 [cheA], L0M14_24375 [cheA], L0M14_25445 [cheA]) + L0M14_03425 [mcp] group (L0M14_03425 [mcp], L0M14_16130 [mcp], L0M14_24735 [mcp], L0M14_26045 [mcp]) activates L0M14_09770 [cheB]/L0M14_02430 [cheBR] by phosphorylation.
L0M14_09770 [cheB]/L0M14_02430 [cheBR] inhibits L0M14_03425 [mcp] group by demethylation.
L0M14_14655 [cheR]/L0M14_24370 [cheR]/L0M14_02430 [cheBR] activates L0M14_03425 [mcp] group by methylation.
L0M14_12845 [kinE] activates spo0A by phosphorylation.
L-Glutamine is linked to L0M14_29445 [glnK] (relation type not given).

Genes:
L0M14_20640: NAD-dependent malic enzyme [K00027; EC 1.1.1.38]
L0M14_28710: NAD-dependent malic enzyme [K00027; EC 1.1.1.38]
L0M14_20510: UDP-glucose\/GDP-mannose dehydrogenase family protein [K00066; EC 1.1.1.132]
L0M14_07255: cytochrome ubiquinol oxidase subunit I [K00425; EC 7.1.1.7]
L0M14_14655: protein-glutamate O-methyltransferase CheR [K00575; EC 2.1.1.80]
L0M14_24370: protein-glutamate O-methyltransferase CheR [K00575; EC 2.1.1.80]
L0M14_19310: glycoside hydrolase family 9 protein [K01179; EC 3.2.1.4]
glsA (L0M14_15990): (GenBank) glutaminase A [K01425; EC 3.5.1.2]
wecB (L0M14_12305): (GenBank) UDP-N-acetylglucosamine 2-epimerase (non-hydrolyzing) [K01791; EC 5.1.3.14]
wecB (L0M14_27780): (GenBank) UDP-N-acetylglucosamine 2-epimerase (non-hydrolyzing) [K01791; EC 5.1.3.14]
glnA (L0M14_05055): (GenBank) type I glutamate--ammonia ligase [K01915; EC 6.3.1.2]
glnA (L0M14_13480): (GenBank) type I glutamate--ammonia ligase [K01915; EC 6.3.1.2]
L0M14_21575: COX15\/CtaA family protein [K02259; EC 1.17.99.9]
cpaB (L0M14_25195): pilus assembly protein CpaB [K02279]
L0M14_23280: CpaF\/VirB11 family protein [K02283; EC 7.4.2.8]
flgM (L0M14_27475): negative regulator of flagellin synthesis FlgM [K02398]
L0M14_24875: nucleotide sugar dehydrogenase [K02472; EC 1.1.1.336]
L0M14_05730: PAS domain S-box protein [K02491; EC 2.7.13.3]
L0M14_29495: PAS domain S-box protein [K02491; EC 2.7.13.3]
L0M14_13230: hypothetical protein [K02651]
L0M14_03425: methyl-accepting chemotaxis protein [K03406]
L0M14_16130: methyl-accepting chemotaxis protein [K03406]
L0M14_24735: methyl-accepting chemotaxis protein [K03406]
L0M14_26045: methyl-accepting chemotaxis protein [K03406]
L0M14_09775: chemotaxis protein CheA [K03407; EC 2.7.13.3]
L0M14_16155: chemotaxis protein CheA [K03407; EC 2.7.13.3]
L0M14_24375: response regulator [K03407; EC 2.7.13.3]
L0M14_25445: chemotaxis protein CheW [K03407; EC 2.7.13.3]
L0M14_09770: chemotaxis response regulator protein-glutamate methylesterase [K03412; EC 3.1.1.61, 3.5.1.44]
csrA (L0M14_27445): carbon storage regulator [K03563]
L0M14_05765: M15 family metallopeptidase [K07260; EC 3.4.17.14]
L0M14_06160: ATP-binding protein [K07636; EC 2.7.13.3]
L0M14_14880: ATP-binding protein [K07651; EC 2.7.13.3]
walK (L0M14_28160): (GenBank) cell wall metabolism sensor histidine kinase WalK [K07652; EC 2.7.13.3]
yycF (L0M14_28155): two-component system, OmpR family, response regulator VicR [K07668]
L0M14_00845: PAS domain S-box protein [K07683; EC 2.7.13.3]
L0M14_00840: response regulator transcription factor [K07696]
L0M14_07150: ATP-binding protein [K07697; EC 2.7.13.3]
L0M14_10125: ATP-binding protein [K07697; EC 2.7.13.3]
L0M14_19560: ATP-binding protein [K07697; EC 2.7.13.3]
L0M14_22420: sensor histidine kinase [K07697; EC 2.7.13.3]
L0M14_28940: sensor histidine kinase [K07697; EC 2.7.13.3]
spo0A (L0M14_15310): two-component system, response regulator, stage 0 sporulation protein A [K07699]
L0M14_01475: histidine kinase [K07704; EC 2.7.13.3]
L0M14_29445: ATP-binding protein [K07717; EC 2.7.13.3]
L0M14_01180: histidine kinase [K07718; EC 2.7.13.3]
L0M14_01790: histidine kinase [K07718; EC 2.7.13.3]
L0M14_04825: sensor histidine kinase [K07718; EC 2.7.13.3]
L0M14_05130: sensor histidine kinase [K07718; EC 2.7.13.3]
L0M14_05395: sensor histidine kinase [K07718; EC 2.7.13.3]
L0M14_05550: sensor histidine kinase [K07718; EC 2.7.13.3]
L0M14_05610: sensor histidine kinase [K07718; EC 2.7.13.3]
L0M14_05655: sensor histidine kinase [K07718; EC 2.7.13.3]
L0M14_06445: sensor histidine kinase [K07718; EC 2.7.13.3]
L0M14_06535: sensor histidine kinase [K07718; EC 2.7.13.3]
L0M14_06730: sensor histidine kinase [K07718; EC 2.7.13.3]
L0M14_06805: sensor histidine kinase [K07718; EC 2.7.13.3]
L0M14_06845: histidine kinase [K07718; EC 2.7.13.3]
L0M14_06865: sensor histidine kinase [K07718; EC 2.7.13.3]
L0M14_10470: histidine kinase [K07718; EC 2.7.13.3]
L0M14_11785: histidine kinase [K07718; EC 2.7.13.3]
L0M14_14200: histidine kinase [K07718; EC 2.7.13.3]
L0M14_15845: sensor histidine kinase [K07718; EC 2.7.13.3]
L0M14_16465: sensor histidine kinase [K07718; EC 2.7.13.3]
L0M14_18350: sensor histidine kinase [K07718; EC 2.7.13.3]
L0M14_18515: sensor histidine kinase [K07718; EC 2.7.13.3]
L0M14_18855: sensor histidine kinase [K07718; EC 2.7.13.3]
L0M14_18955: histidine kinase [K07718; EC 2.7.13.3]
L0M14_19350: sensor histidine kinase [K07718; EC 2.7.13.3]
L0M14_19450: sensor histidine kinase [K07718; EC 2.7.13.3]
L0M14_22150: histidine kinase [K07718; EC 2.7.13.3]
L0M14_22515: histidine kinase [K07718; EC 2.7.13.3]
L0M14_22865: sensor histidine kinase [K07718; EC 2.7.13.3]
L0M14_23015: sensor histidine kinase [K07718; EC 2.7.13.3]
L0M14_23900: sensor histidine kinase [K07718; EC 2.7.13.3]
L0M14_24435: sensor histidine kinase [K07718; EC 2.7.13.3]
L0M14_24515: histidine kinase [K07718; EC 2.7.13.3]
L0M14_24550: sensor histidine kinase [K07718; EC 2.7.13.3]
L0M14_28615: sensor histidine kinase [K07718; EC 2.7.13.3]
L0M14_29315: sensor histidine kinase [K07718; EC 2.7.13.3]
L0M14_27505: sensor histidine kinase [K07777; EC 2.7.13.3]
L0M14_29345: sensor histidine kinase [K07778; EC 2.7.13.3]
L0M14_29340: fatty acid desaturase [K10255; EC 1.14.19.23, 1.14.19.45]
L0M14_22455: HAMP domain-containing histidine kinase [K10681; EC 2.7.13.3]
L0M14_05010: sensor histidine kinase [K11617; EC 2.7.13.3]
L0M14_22380: sensor histidine kinase [K11617; EC 2.7.13.3]
L0M14_05015: response regulator transcription factor [K11618]
liaF (L0M14_22385): lia operon protein LiaF [K11622]
L0M14_00400: sensor histidine kinase [K11633; EC 2.7.13.3]
L0M14_12845: PAS domain S-box protein [K13533; EC 2.7.13.3]
L0M14_02430: PAS domain-containing protein [K13924; EC 2.1.1.80, 3.1.1.61]
L0M14_28280: HAMP domain-containing histidine kinase [K18345; EC 2.7.13.3]
L0M14_04030: VanW family protein [K18346]
L0M14_25470: HAMP domain-containing histidine kinase [K18940; EC 2.7.13.3]
L0M14_06440: response regulator [K25213]
L0M14_10115: low molecular weight phosphotyrosine protein phosphatase [K25307; EC 3.1.3.48]
